Protoheme biosynthesis in Candidatus Regiella insecticola LSR1

Class: Porphyrin-containing compound metabolism. Proteins placed by automatic annotation (unreviewed entries).

Sub-pathway: protoheme from protoporphyrin-IX
Step 1 of 1: protoporphyrin ferrochelatase (EC 4.98.1.1); coproporphyrin ferrochelatase (EC 4.99.1.9). Genes: hemH (REG_2020, E0WVA3)
  heme b + 2 H(+) = protoporphyrin IX + Fe(2+) [RHEA:22584]
  Fe-coproporphyrin III + 2 H(+) = coproporphyrin III + Fe(2+) [RHEA:49572]

Not placed at a step:
Other members. Genes: hemY (REG_1226, E0WT76)
